Organism: Oryza brachyantha
Source: MapMan bin assignment (PLAZA 5.0)

Genes assigned to this bin (1):
- LOC102720678 (acetylornithine deacetylase)

MapMan bin: Amino acid metabolism > biosynthesis > glutamate family > glutamate-derived amino acids > ornithine > N2-acetylornithine deacetylase
Identifier: 4.1.1.1.1.6
Parent bin: Amino acid metabolism > biosynthesis > glutamate family > glutamate-derived amino acids > ornithine
